Organism: Erigeron canadensis
Source: MapMan bin assignment (PLAZA 5.0)

Subunit alpha (1):
ECA233G5655

Subunit beta (2):
ECA238G2197 ECA238G0092

MapMan bin: Protein modification > lipidation > Cys-linked prenylation > type-I protein prenyltransferase heterodimer
Identifier: 18.3.2.1
Parent bin: Protein modification > lipidation > Cys-linked prenylation
Child terms with annotated genes: Protein modification > lipidation > Cys-linked prenylation > type-I protein prenyltransferase heterodimer > subunit alpha (1); Protein modification > lipidation > Cys-linked prenylation > type-I protein prenyltransferase heterodimer > subunit beta (2)
